Polyketide sugar unit biosynthesis - Rhizobium indigoferae
KEGG pathway rif00523
Organism: Rhizobium indigoferae (Prokaryotes > Bacteria > Alphaproteobacteria > Rhizobium)
Genes are placed on KEGG's reference pathway by orthology. The organism may not use every step.
Only part of this genome's gene assignments is listed here.
Class: Metabolism > Metabolism of terpenoids and polyketides

dTDP-L-Rha biosynthesis, Glc-1P => dTDP-L-Rha (module M00793, complete in this genome):
1. D-Glucose 1-phosphate => dTDP-glucose. dTTP + D-Glucose 1-phosphate <=> Diphosphate + dTDP-glucose (R02328, EC 2.7.7.24). Catalysed by glucose-1-phosphate thymidylyltransferase: rfbA (U5G49_000432).
2. dTDP-glucose => dTDP-4-oxo-6-deoxy-D-glucose. dTDP-glucose <=> dTDP-4-oxo-6-deoxy-D-glucose + H2O (R06513, EC 4.2.1.46). Catalysed by dTDP-glucose 4,6-dehydratase: rfbB (U5G49_000434).
3. dTDP-4-oxo-6-deoxy-D-glucose <=> dTDP-4-dehydro-beta-L-rhamnose (R06514, EC 5.1.3.13). Catalysed by dTDP-4-dehydrorhamnose 3,5-epimerase: rfbC (U5G49_000435).
4. dTDP-4-dehydro-beta-L-rhamnose => dTDP-L-rhamnose. dTDP-L-rhamnose + NADP+ <=> dTDP-4-dehydro-beta-L-rhamnose + NADPH + H+ (R02777, EC 1.1.1.133). Catalysed by dTDP-4-dehydrorhamnose reductase: rfbD (U5G49_000433).

Further reactions:
  dTDP-6-deoxy-beta-L-talose <=> dTDP-L-rhamnose (R10279, EC 5.1.3.25). Catalysed by dTDP-L-rhamnose 4-epimerase: U5G49_000453.

Modules complete in this genome:
  dTDP-L-Rha biosynthesis, Glc-1P => dTDP-L-Rha (M00793)
